3',5'-cyclic AMP degradation in Chrysolophus pictus

Class: Purine metabolism. Proteins placed by automatic annotation (unreviewed entries).

Sub-pathway: AMP from 3',5'-cyclic AMP
Step 1 of 1: 3',5'-cyclic-AMP phosphodiesterase (EC 3.1.4.53). Genes: ENSCPIG00010004742.1 (A0A8C3L7F1), ENSCPIG00010005743.1 (A0A8C3LAM9), ENSCPIG00010010143.1 (A0A8C3LQM1), ENSCPIG00010013230.1 (A0A8C3LWH2)
  3',5'-cyclic AMP + H2O = AMP + H(+) [RHEA:25277]

Not placed at a step:
Other members. Genes: ENSCPIG00010014397.1 (A0A8C3M1L3)
